Organism: Cucumis sativus L.
Source: MapMan bin assignment (PLAZA 5.0)

Genes assigned to this bin (1):
- CsaV3_3G017020

MapMan bin: DNA damage response > mismatch repair (MMR) > MSH2-x mismatch repair heterodimer components > component MSH3
Identifier: 14.7.1.2
Parent bin: DNA damage response > mismatch repair (MMR) > MSH2-x mismatch repair heterodimer components
